Pathway: Bacterial invasion of epithelial cells - Prunus avium (sweet cherry)
KEGG pathway pavi05100
Organism: Prunus avium (sweet cherry) (Eukaryotes > Plants > Eudicots > Rose family)
Projected from a reference pathway through KEGG orthologs, so not all of it need apply to this organism.
Class: Human Diseases > Infectious disease: bacterial

Many pathogenic bacteria can invade phagocytic and non-phagocytic cells and colonize them intracellularly, then become disseminated to other cells. Invasive bacteria induce their own uptake by non-phagocytic host cells (e.g. epithelial cells) using two mechanisms referred to as zipper model and trigger model. Listeria, Staphylococcus, Streptococcus, and Yersinia are examples of bacteria that enter using the zipper model. These bacteria express proteins on their surfaces that interact with cellular receptors, initiating signalling cascades that result in close apposition of the cellular membrane around the entering bacteria. Shigella and Salmonella are the examples of bacteria entering cells using the trigger model. These bacteria use type III secretion systems to inject protein effectors that interact with the actin cytoskeleton.

Interactions and regulation (reference wiring, genes placed by orthology):
- Key: -> activation, -| inhibition, => induced expression, =| repressed expression, --- binding, -+- dissociation, ..> indirect effect, -/- lost interaction, ... state change.
- 110764715 [WASL] -> ARP2 group (ARP2, DIS1, ARPC4, ARPC3, ARPC2B, DIS2, 110771188 [ARPC5], 110748147 [ARPC4], 110744499 [ARPC1A_B])

Genes:
- 110748520: rac-like GTP-binding protein RAC2 [K04392]
- ROP9 (110751156): rac-like GTP-binding protein ARAC7 [K04392]
- 110753757: rac-like GTP-binding protein 5 [K04392]
- 110758693: rac-like GTP-binding protein ARAC1 [K04392]
- 110764167: rac-like GTP-binding protein ARAC4 [K04392]
- 110766890: rac-like GTP-binding protein 3 [K04392]
- 110771263: rac-like GTP-binding protein 5 [K04392]
- 110773183: rac-like GTP-binding protein RAC2 [K04392]
- 110764715: vegetative cell wall protein gp1-like [K23612]
- ARP2 (110764447): actin-related protein 2 [K17260]
- DIS1 (110760540): actin-related protein 3 [K18584]
- 110744499: actin-related protein 2/3 complex subunit 1B-like [K05757]
- ARPC2B (110745717): actin-related protein 2/3 complex subunit 2B [K05758]
- DIS2 (110754832): actin-related protein 2/3 complex subunit 2A isoform X1 [K05758]
- ARPC3 (110752560): actin-related protein 2/3 complex subunit 3 isoform X1 [K05756]
- 110748147: actin-related protein 2/3 complex subunit 4-like [K05755]
- ARPC4 (110771039): actin-related protein 2/3 complex subunit 4 [K05755]
- 110771188: actin-related protein 2/3 complex subunit 5A [K05754]
- 110746015: dynamin-2A-like isoform X1 [K01528; EC 3.6.5.5]
- 110749734: clathrin heavy chain 1 isoform X1 [K04646]
- 110758677: clathrin heavy chain 1-like [K04646]
- 110772024: serine/threonine-protein kinase CTR1-like [K06272; EC 2.7.11.1]
- 110760679: DNA polymerase zeta processivity subunit-like [K13728]
- 110772551: LOW QUALITY PROTEIN: DNA polymerase zeta processivity subunit-like [K13728]
